484189 targets
Arabidopsis lyrata, PlantRegMap

Method: promoter motif matches that lie in conserved elements or pass the FunTFBS conservation filter

Targets with a functional binding site (FunTFBS) (160):
929660 353119 474592 926901 493067 486050 490201 906880 351018 488011 476312 473382 476912 491018 317700 493939 489163 933938 488788 349113 489405 936276 908965 481647 489189
324508 476191 487332 470110 479356 473007 486463 320539 474687 490443 482523 901193 486707 479490 483235 897291 482768 939966 488311 485479 492693 494588 921879 942134 930309
935133 489516 489162 490336 496381 331439 488148 483142 470188 938564 495313 324510 486048 945842 939382 934753 901754 929581 930893 482437 483247 920472 929847 358079 902514
327172 476830 486999 950590 478205 495970 477768 482428 496030 921730 477561 488066 471717 474280 940762 481108 942506 490446 324178 487084 907017 478672 486299 920806 476631
888921 911775 485794 481021 921438 484411 476667 489571 472672 904498 476190 315473 494572 939925 481719 485747 483966 482322 934754 485925 485521 939103 495972 481999 924024
926950 492692 922568 476539 479365 926900 949022 929099 476461 476914 486797 947135 482239 483751 942284 481207 472167 496846 471691 485843 316721 476963 487654 483344 480606
894546 942741 328749 321477 483725 475065 494156 927817 490825 902143

Targets with a motif in a conserved element (357):
312113 312611 312784 313173 313543 314348 315023 315035 315588 315784 315886 316935 316979 317350 318548 318699 320430 321345 321431 322482 322665 323263 324032 325480 326139
327335 328915 329010 329112 330513 332111 332601 332862 333465 336411 338955 339044 339164 341612 344116 344590 348875 350146 352843 470058 470081 470142 470540 470751 470932
471187 471213 471300 471301 471352 471687 471915 472319 472552 472617 472731 472732 472955 473228 473508 473680 474066 474332 474510 474545 474546 474789 474950 475101 475143
475153 475515 475565 475600 476357 476579 476765 476994 477110 477161 478058 478175 478296 479029 479142 479237 479309 479358 479390 479436 479495 479647 479931 480247 480266
480823 480864 481060 481234 481422 481630 481721 481753 481843 481923 482053 482286 482304 482724 482818 482879 483083 483165 483223 483697 483708 483759 484189 484305 484424
484603 484819 485129 485156 485386 485395 485553 485780 485781 485869 486111 486245 486322 486540 486603 486646 486783 487145 487264 487481 487733 487829 487830 488014 488089
488102 488508 488965 489043 489264 489270 489749 489767 490080 490119 490231 490263 490264 490412 490740 490741 490932 491027 491028 491087 491109 491180 491408 491486 491623
491676 491768 491771 491772 491983 492265 492300 492399 492459 492810 493117 493181 493193 493456 493457 493849 493893 494216 494600 494724 494938 494941 495239 495664 495977
496067 496089 496236 496400 496538 496551 496554 496743 496774 496782 496866 497269 890460 890479 891217 892225 892834 893370 893389 894082 894268 896735 898931 900811 901488
901652 901667 901750 901791 902855 903949 903963 904517 904586 905518 906331 909652 909750 910318 912336 913857 915575 915755 916277 916553 916985 917676 918173 918959 919434
919625 919661 920215 920337 920350 920450 921142 921175 924128 925203 926567 926759 926763 927234 927508 927706 928378 928390 928460 928473 929127 929279 929417 929506 929544
929671 930508 930537 930639 930984 930985 930992 930998 931009 931350 931357 931417 931432 931590 931939 931973 932004 932039 932140 932172 932772 932929 932988 933069 933091
933494 934126 934177 934382 934434 934451 934610 934911 934916 935024 936437 936489 937374 938486 938640 938877 939213 939214 939446 939849 939856 939857 940383 940513 940540
940771 940877 941319 941477 941494 941844 942378 943680 943862 944436 944563 945578 945626 946223 946315 946470 946493 946806 947127 947382 947488 948136 949632 949847 949952
950526 950977 951435 951584 951588 951652 952298
